Cellular respiration > tricarboxylic acid cycle > isocitrate dehydrogenase heterodimer > catalytic component
Lotus japonicus, MapMan bin assignment (MapMan store resource 543)

Identifier: 2.3.3.1
Parent bin: Cellular respiration > tricarboxylic acid cycle > isocitrate dehydrogenase heterodimer

Genes assigned to this bin (1):
- lotjagi5g1v0080100
